L-citrulline biosynthesis

Organism: Lactuca sativa
Source: LettuceCyc enzyme list, placed on PMN pathways by enzyme name (computationally predicted pathway/genome database)

Reaction steps:
1. L-glutamine + H2O => L-glutamate + ammonia + H+ (EC 3.5.1.38, 3.5.1.2; GLUTAMIN-RXN)
   enzyme: glutaminase, encoded by LSAT_1_V5_GN_4_11761, LSAT_1_V5_GN_2_119161, LSAT_1_V5_GN_2_115701, LSAT_1_V5_GN_4_87481, LSAT_1_V5_GN_4_102220, LSAT_1_V5_GN_0_41420, LSAT_1_V5_GN_2_73161, LSAT_1_V5_GN_5_158001, LSAT_1_V5_GN_5_128341, LSAT_1_V5_GN_5_45700, LSAT_1_V5_GN_5_89421, LSAT_1_V5_GN_4_181040, LSAT_1_V5_GN_5_130361, LSAT_1_V5_GN_5_180321, LSAT_1_V5_GN_5_9480, LSAT_1_V5_GN_5_143020, LSAT_1_V5_GN_5_82980, LSAT_1_V5_GN_5_171580, LSAT_1_V5_GN_5_150381, LSAT_1_V5_GN_5_3021, LSAT_1_V5_GN_5_70240, LSAT_1_V5_GN_0_44000, LSAT_1_V5_GN_0_720, LSAT_1_V5_GN_7_112061, LSAT_1_V5_GN_6_57460, LSAT_1_V5_GN_7_90360, LSAT_1_V5_GN_3_90861, LSAT_1_V5_GN_6_45900, LSAT_1_V5_GN_7_66681, LSAT_1_V5_GN_6_6601, LSAT_1_V5_GN_1_119380, LSAT_1_V5_GN_3_103521, LSAT_1_V5_GN_1_72680, LSAT_1_V5_GN_3_2301, LSAT_1_V5_GN_1_75460, LSAT_1_V5_GN_3_140860, LSAT_1_V5_GN_3_27161, LSAT_1_V5_GN_1_65480, LSAT_1_V5_GN_3_122221, LSAT_1_V5_GN_3_45801, LSAT_1_V5_GN_3_86380, LSAT_1_V5_GN_3_6421, LSAT_1_V5_GN_3_6581, LSAT_1_V5_GN_3_45780, LSAT_1_V5_GN_3_45840, LSAT_1_V5_GN_3_69341, LSAT_1_V5_GN_9_19881, LSAT_1_V5_GN_8_101401, LSAT_1_V5_GN_8_126020, LSAT_1_V5_GN_9_93500, LSAT_1_V5_GN_9_58201, LSAT_1_V5_GN_8_31840, LSAT_1_V5_GN_8_69900, LSAT_1_V5_GN_9_7920, LSAT_1_V5_GN_9_25520, LSAT_1_V5_GN_4_11281, LSAT_1_V5_GN_8_97760, LSAT_1_V5_GN_2_18401, LSAT_1_V5_GN_2_59481
2. L-glutamate + ATP => γ-L-glutamyl 5-phosphate + ADP (EC 2.7.2.11; GLUTKIN-RXN)
   enzyme: glutamate 5-kinase, encoded by LSAT_1_V5_GN_2_117820, LSAT_1_V5_GN_4_87120, LSAT_1_V5_GN_3_58100, LSAT_1_V5_GN_9_63480, LSAT_1_V5_GN_8_14780, LSAT_1_V5_GN_8_14760, LSAT_1_V5_GN_8_84340
3. γ-L-glutamyl 5-phosphate + NADPH + H+ => L-glutamate 5-semialdehyde + phosphate + NADP+ (EC 1.2.1.41; GLUTSEMIALDEHYDROG-RXN)
   enzyme: glutamate-5-semialdehyde dehydrogenase, encoded by LSAT_1_V5_GN_2_117820, LSAT_1_V5_GN_4_87120, LSAT_1_V5_GN_3_58100, LSAT_1_V5_GN_9_63480, LSAT_1_V5_GN_8_14780, LSAT_1_V5_GN_8_14760, LSAT_1_V5_GN_8_84340
4. an electron-transfer quinone + L-proline [in] => an electron-transfer quinol + H+ [in] + (S)-1-pyrroline-5-carboxylate [in] (EC 1.5.5.2; RXN-14903; location: inner membrane (sensu Gram-negative Bacteria))
   enzyme: proline dehydrogenase, encoded by LSAT_1_V5_GN_2_86240, LSAT_1_V5_GN_3_94760, LSAT_1_V5_GN_4_175400
5. H+ + H2O + (S)-1-pyrroline-5-carboxylate <=> L-glutamate 5-semialdehyde (SPONTPRO-RXN; spontaneous)
6. L-glutamate + L-glutamate 5-semialdehyde => L-ornithine + 2-oxoglutarate (EC 2.6.1.13; ORNITHINE-GLU-AMINOTRANSFERASE-RXN)
   enzyme: ornithine aminotransferase, encoded by LSAT_1_V5_GN_3_117901, LSAT_1_V5_GN_4_29681
   follows step 3
7. H2O + L-arginine => urea + L-ornithine (EC 3.5.3.1; ARGINASE-RXN)
   enzyme: arginase, encoded by LSAT_1_V5_GN_4_43080
8. L-ornithine + carbamoyl phosphate <=> H+ + L-citrulline + phosphate (EC 2.1.3.3; ORNCARBAMTRANSFER-RXN)
   enzyme: ornithine carbamoyltransferase, encoded by LSAT_1_V5_GN_6_14781
   follows step 6

Genes (73): LSAT_1_V5_GN_4_11761, LSAT_1_V5_GN_2_119161, LSAT_1_V5_GN_2_115701, LSAT_1_V5_GN_4_87481, LSAT_1_V5_GN_4_102220, LSAT_1_V5_GN_0_41420, LSAT_1_V5_GN_2_73161, LSAT_1_V5_GN_5_158001, LSAT_1_V5_GN_5_128341, LSAT_1_V5_GN_5_45700, LSAT_1_V5_GN_5_89421, LSAT_1_V5_GN_4_181040, LSAT_1_V5_GN_5_130361, LSAT_1_V5_GN_5_180321, LSAT_1_V5_GN_5_9480, LSAT_1_V5_GN_5_143020, LSAT_1_V5_GN_5_82980, LSAT_1_V5_GN_5_171580, LSAT_1_V5_GN_5_150381, LSAT_1_V5_GN_5_3021, LSAT_1_V5_GN_5_70240, LSAT_1_V5_GN_0_44000, LSAT_1_V5_GN_0_720, LSAT_1_V5_GN_7_112061, LSAT_1_V5_GN_6_57460, LSAT_1_V5_GN_7_90360, LSAT_1_V5_GN_3_90861, LSAT_1_V5_GN_6_45900, LSAT_1_V5_GN_7_66681, LSAT_1_V5_GN_6_6601, LSAT_1_V5_GN_1_119380, LSAT_1_V5_GN_3_103521, LSAT_1_V5_GN_1_72680, LSAT_1_V5_GN_3_2301, LSAT_1_V5_GN_1_75460, LSAT_1_V5_GN_3_140860, LSAT_1_V5_GN_3_27161, LSAT_1_V5_GN_1_65480, LSAT_1_V5_GN_3_122221, LSAT_1_V5_GN_3_45801, LSAT_1_V5_GN_3_86380, LSAT_1_V5_GN_3_6421, LSAT_1_V5_GN_3_6581, LSAT_1_V5_GN_3_45780, LSAT_1_V5_GN_3_45840, LSAT_1_V5_GN_3_69341, LSAT_1_V5_GN_9_19881, LSAT_1_V5_GN_8_101401, LSAT_1_V5_GN_8_126020, LSAT_1_V5_GN_9_93500, LSAT_1_V5_GN_9_58201, LSAT_1_V5_GN_8_31840, LSAT_1_V5_GN_8_69900, LSAT_1_V5_GN_9_7920, LSAT_1_V5_GN_9_25520, LSAT_1_V5_GN_4_11281, LSAT_1_V5_GN_8_97760, LSAT_1_V5_GN_2_18401, LSAT_1_V5_GN_2_59481, LSAT_1_V5_GN_2_117820, LSAT_1_V5_GN_4_87120, LSAT_1_V5_GN_3_58100, LSAT_1_V5_GN_9_63480, LSAT_1_V5_GN_8_14780, LSAT_1_V5_GN_8_14760, LSAT_1_V5_GN_8_84340, LSAT_1_V5_GN_2_86240, LSAT_1_V5_GN_3_94760, LSAT_1_V5_GN_4_175400, LSAT_1_V5_GN_3_117901, LSAT_1_V5_GN_4_29681, LSAT_1_V5_GN_4_43080, LSAT_1_V5_GN_6_14781

Identifier: CITRULBIO-PWY
Pathway class: L-citrulline Biosynthesis
Linked pathways: L-proline -> L-proline biosynthesis I; L-glutamine -> L-glutamine biosynthesis I
Evidence in the reference record: computational

Summary (from the reference record of this pathway):
General Information: L-citrulline is a non-standard amino acid that is not normally incorporated into proteins during protein synthesis. The name citrulline was coined in 1930 from Citrullus lanatus var lanatus, the Latin name of the watermelon, from which it was first isolated. Citrulline might be an import metabolite involved in the shuttling of nitrogen between the mitochondrion and chloroplast. The existence of an ornithine-citrulline shuttle has been speculated. This shuttle would allow the safe transport of the toxic metabolite ammonia in the form of amino acids. The ornithine-citrulline shuttle also provides a means for the transport of carbon dioxide from mitochondria to plastids [PMID 16143558]. L-ornithine is an important precursor in the biosynthesis of polyamines. Note on the pathway's relevance in Arabidopsis: To the best of our knowledge, the pathway presented here has not been confirmed although all the steps of which it is composed have enzymes associated to them (experimentally demonstrated or not). For this reason, we have kept this pathway in the database until further evidence proves or disprove its existence. In plants, the conversion of L-glutamate to L-glutamate-5-semialdehyde is catalyzed by a bifunctional enzyme, δ1-pyrroline-5-carboxylate synthetase, that has both γ-glutamyl kinase and γ-glutamyl phosphate reductase activities [PMID 9223347].
